Regulon: RrC980_p1 targets
Species: Raphanus raphanistrum
Database: PlantRegMap
Method: promoter scan with the factor's binding motif, no further support

Genes with the motif in their promoter (1205):
RrC10062_p1, RrC10067_p1, RrC1006_p4, RrC10087_p1, RrC10087_p2, RrC1011_p5, RrC10122_p2, RrC1012_p2, RrC1013_p5, RrC1017_p5, RrC10185_p1, RrC1019_p2, RrC1019_p3, RrC10244_p2, RrC1024_p6, RrC1026_p6, RrC10272_p1, RrC10282_p1, RrC10320_p1, RrC1032_p3, RrC10334_p2, RrC10338_p1, RrC10345_p1, RrC10367_p2, RrC1036_p3,
RrC10423_p1, RrC10425_p1, RrC10427_p3, RrC1042_p4, RrC10453_p1, RrC10454_p1, RrC1046_p7, RrC1046_p8, RrC10501_p2, RrC1052_p2, RrC10568_p1, RrC10585_p3, RrC10608_p1, RrC10653_p1, RrC10668_p1, RrC1066_p5, RrC10679_p1, RrC1069_p4, RrC10739_p2, RrC1074_p3, RrC1075_p2, RrC1077_p4, RrC10792_p2, RrC1079_p1, RrC1082_p3,
RrC1082_p4, RrC10847_p2, RrC1086_p2, RrC10882_p3, RrC1089_p7, RrC10941_p1, RrC10943_p1, RrC10959_p1, RrC11039_p1, RrC11040_p1, RrC1105_p3, RrC1107_p3, RrC11089_p3, RrC1108_p2, RrC110_p5, RrC1110_p5, RrC111_p1, RrC11217_p1, RrC11232_p1, RrC11246_p2, RrC1124_p5, RrC1127_p5, RrC11282_p2, RrC11290_p1, RrC11303_p1,
RrC11318_p1, RrC11320_p4, RrC11330_p2, RrC1133_p1, RrC11351_p1, RrC1135_p2, RrC1137_p1, RrC11388_p2, RrC113_p1, RrC113_p5, RrC11424_p2, RrC11450_p1, RrC11475_p1, RrC11480_p1, RrC11481_p1, RrC114_p3, RrC1150_p2, RrC1151_p3, RrC1159_p1, RrC115_p10, RrC115_p7, RrC11708_p2, RrC1174_p6, RrC11785_p1, RrC11789_p2,
RrC1178_p1, RrC1179_p2, RrC117_p7, RrC117_p8, RrC1180_p3, RrC11842_p3, RrC11964_p1, RrC11971_p2, RrC11971_p3, RrC11990_p1, RrC12006_p2, RrC12021_p1, RrC1203_p2, RrC12088_p1, RrC1209_p2, RrC12135_p1, RrC1214_p1, RrC12150_p2, RrC12173_p1, RrC1218_p1, RrC12225_p1, RrC12243_p1, RrC12245_p2, RrC12253_p1, RrC1232_p3,
RrC12416_p1, RrC1241_p3, RrC12439_p1, RrC12488_p1, RrC12494_p1, RrC12508_p1, RrC12550_p2, RrC12574_p1, RrC1259_p4, RrC1262_p1, RrC12659_p1, RrC1266_p5, RrC1269_p3, RrC12721_p1, RrC127_p9, RrC12812_p2, RrC1282_p4, RrC1282_p5, RrC12830_p1, RrC12898_p2, RrC12907_p2, RrC129_p3, RrC1300_p2, RrC1305_p5, RrC1310_p3,
RrC13126_p1, RrC13176_p1, RrC1318_p7, RrC1319_p3, RrC131_p6, RrC131_p8, RrC1325_p4, RrC1332_p1, RrC1333_p5, RrC13375_p2, RrC13379_p1, RrC1338_p2, RrC13399_p1, RrC133_p7, RrC13402_p2, RrC13406_p1, RrC1340_p2, RrC1347_p2, RrC13509_p2, RrC1350_p1, RrC1353_p4, RrC13558_p1, RrC13558_p2, RrC1357_p3, RrC13696_p1,
RrC13764_p2, RrC13778_p1, RrC1378_p2, RrC13835_p2, RrC1384_p2, RrC1386_p1, RrC1387_p5, RrC1387_p6, RrC138_p3, RrC1397_p2, RrC13997_p2, RrC14003_p2, RrC1402_p4, RrC14089_p1, RrC14131_p1, RrC14143_p1, RrC141_p5, RrC14215_p3, RrC14253_p1, RrC14265_p1, RrC14273_p1, RrC14291_p1, RrC14358_p1, RrC14366_p1, RrC14437_p1,
RrC14449_p1, RrC1446_p3, RrC14481_p1, RrC144_p3, RrC1455_p1, RrC1456_p1, RrC145_p1, RrC14617_p1, RrC1461_p1, RrC1465_p6, RrC1466_p1, RrC1467_p2, RrC1468_p1, RrC14698_p1, RrC14730_p1, RrC14774_p1, RrC1477_p5, RrC14800_p1, RrC1480_p1, RrC1481_p2, RrC14822_p1, RrC14843_p1, RrC1485_p2, RrC14886_p1, RrC1491_p5,
RrC149_p1, RrC149_p5, RrC15056_p1, RrC15155_p1, RrC15168_p1, RrC1517_p1, RrC15266_p1, RrC1529_p1, RrC152_p4, RrC15303_p1, RrC15359_p1, RrC15374_p1, RrC15402_p2, RrC1540_p2, RrC1544_p7, RrC15477_p1, RrC15570_p1, RrC15572_p2, RrC15589_p1, RrC15589_p2, RrC1577_p2, RrC1579_p2, RrC15889_p1, RrC15898_p1, RrC15946_p1,
RrC15976_p1, RrC1599_p1, RrC159_p5, RrC16007_p1, RrC16010_p1, RrC1602_p5, RrC16032_p1, RrC1607_p1, RrC16090_p1, RrC16134_p1, RrC1617_p1, RrC1625_p2, RrC1635_p4, RrC16362_p1, RrC1636_p2, RrC1637_p1, RrC16381_p1, RrC16390_p1, RrC16455_p1, RrC164_p6, RrC165_p6, RrC1660_p4, RrC1660_p5, RrC1660_p6, RrC166_p1,
RrC1672_p4, RrC16735_p1, RrC16744_p1, RrC16748_p1, RrC16751_p1, RrC16771_p1, RrC16805_p1, RrC16806_p1, RrC1686_p6, RrC1687_p2, RrC1688_p1, RrC1691_p2, RrC16966_p1, RrC169_p1, RrC169_p9, RrC17019_p1, RrC17065_p2, RrC1708_p1, RrC1709_p3, RrC17112_p1, RrC17138_p2, RrC17148_p1, RrC171_p3, RrC171_p7, RrC17242_p1,
RrC1724_p2, RrC17279_p1, RrC1734_p3, RrC173_p3, RrC1744_p3, RrC1745_p2, RrC17485_p1, RrC17525_p1, RrC1754_p4, RrC1756_p1, RrC17602_p1, RrC17640_p1, RrC1769_p1, RrC1770_p5, RrC17717_p1, RrC1771_p3, RrC1771_p4, RrC17762_p1, RrC1777_p1, RrC1778_p3, RrC177_p10, RrC17802_p1, RrC17830_p1, RrC17854_p1, RrC17861_p1,
RrC1787_p3, RrC17895_p1, RrC17957_p1, RrC17971_p1, RrC1799_p1, RrC179_p1, RrC18000_p1, RrC18015_p1, RrC1801_p5, RrC180_p2, RrC18128_p1, RrC1815_p2, RrC181_p5, RrC18208_p1, RrC1820_p2, RrC18229_p2, RrC18235_p1, RrC18251_p1, RrC18275_p1, RrC1829_p3, RrC1829_p7, RrC18302_p1, RrC1831_p2, RrC1833_p1, RrC18362_p1,
RrC1836_p1, RrC18377_p1, RrC1841_p2, RrC1843_p1, RrC1853_p9, RrC1858_p3, RrC1861_p1, RrC1863_p4, RrC1867_p3, RrC18741_p1, RrC18742_p1, RrC187_p2, RrC18868_p1, RrC18891_p1, RrC18927_p1, RrC18965_p1, RrC19003_p1, RrC1909_p3, RrC1910_p1, RrC1913_p4, RrC1916_p2, RrC19195_p1, RrC1922_p3, RrC1922_p4, RrC19246_p2,
RrC19290_p1, RrC19433_p1, RrC19434_p1, RrC1946_p2, RrC1946_p3, RrC19479_p1, RrC19481_p1, RrC1950_p1, RrC1950_p4, RrC1950_p5, RrC19520_p2, RrC1954_p1, RrC19673_p1, RrC1969_p2, RrC1972_p1, RrC19757_p1, RrC1976_p2, RrC19826_p1, RrC1982_p4, RrC1982_p6, RrC1984_p5, RrC19869_p1, RrC198_p7, RrC19908_p1, RrC19941_p1,
RrC19969_p2, RrC1998_p2, RrC1_p5, RrC20063_p1, RrC20079_p2, RrC2010_p2, RrC20142_p1, RrC20163_p1, RrC2021_p7, RrC202_p6, RrC2031_p4, RrC2031_p5, RrC2034_p2, RrC20387_p1, RrC20453_p1, RrC2047_p4, RrC2049_p2, RrC2053_p1, RrC20593_p1, RrC20660_p1, RrC20754_p1, RrC2078_p3, RrC20866_p1, RrC20906_p1, RrC2095_p6,
RrC209_p2, RrC209_p3, RrC20_p6, RrC2100_p3, RrC21126_p1, RrC2112_p5, RrC2125_p4, RrC2132_p3, RrC21336_p1, RrC21342_p2, RrC213_p3, RrC2148_p5, RrC214_p5, RrC214_p6, RrC21521_p1, RrC21592_p1, RrC21602_p1, RrC2163_p1, RrC21708_p1, RrC2172_p1, RrC2173_p1, RrC2174_p3, RrC21789_p1, RrC2181_p1, RrC2197_p1,
RrC2203_p3, RrC22050_p1, RrC22087_p1, RrC2208_p1, RrC2208_p2, RrC2213_p3, RrC22149_p1, RrC22169_p1, RrC2217_p2, RrC2218_p2, RrC221_p4, RrC2223_p1, RrC22257_p1, RrC2225_p2, RrC2226_p1, RrC22289_p1, RrC2228_p2, RrC22324_p1, RrC22386_p1, RrC2238_p3, RrC2238_p4, RrC2240_p3, RrC2242_p3, RrC22467_p1, RrC2257_p2,
RrC225_p7, RrC22847_p1, RrC2285_p4, RrC22884_p1, RrC2288_p2, RrC2291_p2, RrC2297_p1, RrC2298_p1, RrC23079_p1, RrC23114_p1, RrC23120_p1, RrC2319_p3, RrC2330_p3, RrC2331_p1, RrC23357_p1, RrC23368_p1, RrC23459_p2, RrC23491_p1, RrC23515_p1, RrC23624_p1, RrC23646_p1, RrC23747_p1, RrC23766_p1, RrC2379_p2, RrC2388_p1,
RrC23933_p1, RrC23975_p1, RrC2407_p5, RrC240_p1, RrC2416_p2, RrC2436_p1, RrC2455_p1, RrC2458_p2, RrC2466_p1, RrC2480_p1, RrC24887_p1, RrC2488_p2, RrC249_p4, RrC249_p9, RrC2500_p3, RrC2503_p2, RrC250_p3, RrC2520_p2, RrC2525_p1, RrC2529_p2, RrC2534_p1, RrC25356_p1, RrC2539_p2, RrC25463_p1, RrC2552_p1,
RrC25564_p1, RrC25613_p1, RrC25698_p1, RrC2577_p2, RrC2591_p2, RrC25931_p1, RrC259_p4, RrC25_p4, RrC25_p5, RrC26002_p1, RrC26051_p1, RrC2608_p2, RrC2608_p5, RrC26369_p1, RrC263_p1, RrC2650_p5, RrC26525_p1, RrC26532_p1, RrC2655_p2, RrC2657_p2, RrC2663_p1, RrC2668_p3, RrC266_p1, RrC2674_p3, RrC2679_p2,
RrC2680_p1, RrC2681_p2, RrC2683_p1, RrC26860_p1, RrC26897_p1, RrC2689_p3, RrC2690_p5, RrC2694_p2, RrC26978_p1, RrC27003_p1, RrC2702_p2, RrC2713_p5, RrC2744_p1, RrC2745_p1, RrC2745_p2, RrC2757_p2, RrC2766_p1, RrC2771_p1, RrC2779_p1, RrC277_p5, RrC2788_p1, RrC2797_p5, RrC27_p2, RrC27_p7, RrC2806_p2,
RrC2810_p4, RrC281_p1, RrC28245_p1, RrC28266_p2, RrC28316_p1, RrC2831_p2, RrC28366_p1, RrC283_p7, RrC2859_p2, RrC2864_p3, RrC28677_p1, RrC2883_p3, RrC28987_p1, RrC28_p15, RrC2903_p3, RrC2903_p4, RrC2918_p2, RrC292_p11, RrC2935_p6, RrC29360_p1, RrC2936_p3, RrC29448_p1, RrC2951_p2, RrC2957_p1, RrC2959_p3,
RrC2963_p3, RrC2964_p2, RrC2964_p3, RrC2972_p3, RrC2982_p4, RrC29948_p1, RrC299_p11, RrC299_p5, RrC29_p5, RrC3007_p2, RrC3013_p4, RrC30193_p1, RrC30397_p1, RrC3039_p3, RrC30471_p1, RrC3052_p3, RrC30582_p1, RrC3058_p5, RrC3059_p1, RrC3059_p2, RrC3068_p2, RrC3071_p1, RrC3072_p1, RrC3077_p2, RrC3100_p3,
RrC3100_p4, RrC31150_p1, RrC3115_p3, RrC3115_p4, RrC3116_p3, RrC31237_p1, RrC3136_p3, RrC3143_p3, RrC31474_p1, RrC314_p5, RrC3153_p1, RrC31628_p1, RrC3167_p1, RrC316_p1, RrC31903_p1, RrC31_p6, RrC3219_p2, RrC3220_p4, RrC3222_p3, RrC3222_p4, RrC3248_p4, RrC327_p1, RrC3283_p2, RrC3296_p3, RrC3333_p3,
RrC3334_p1, RrC333_p4, RrC3364_p4, RrC3368_p4, RrC3377_p2, RrC3380_p1, RrC3407_p2, RrC34082_p1, RrC3417_p1, RrC3425_p2, RrC3431_p2, RrC3450_p3, RrC347_p1, RrC34_p6, RrC3508_p1, RrC3513_p3, RrC352_p1, RrC3534_p1, RrC3543_p2, RrC3544_p2, RrC355_p2, RrC35854_p1, RrC3622_p1, RrC363_p3, RrC3644_p4,
RrC364_p1, RrC3657_p4, RrC365_p14, RrC365_p8, RrC3662_p2, RrC3666_p1, RrC3683_p3, RrC368_p3, RrC3690_p2, RrC3692_p1, RrC3707_p1, RrC37208_p1, RrC372_p6, RrC3730_p2, RrC3739_p3, RrC3751_p2, RrC376_p1, RrC377_p5, RrC377_p6, RrC3785_p2, RrC379_p5, RrC37_p8, RrC3820_p2, RrC3822_p4, RrC384_p4,
RrC3855_p1, RrC385_p7, RrC3861_p3, RrC3861_p4, RrC3882_p1, RrC38_p9, RrC3900_p1, RrC3918_p3, RrC391_p6, RrC3923_p1, RrC3927_p4, RrC392_p5, RrC3933_p3, RrC3940_p1, RrC3953_p3, RrC3960_p1, RrC3967_p1, RrC396_p9, RrC39_p6, RrC4004_p1, RrC4007_p4, RrC4024_p1, RrC4025_p2, RrC403_p7, RrC4040_p2,
RrC4046_p3, RrC4055_p2, RrC405_p4, RrC4073_p4, RrC4085_p1, RrC4097_p1, RrC4100_p1, RrC4110_p1, RrC4120_p2, RrC4130_p2, RrC4134_p2, RrC4139_p2, RrC413_p2, RrC413_p4, RrC41503_p1, RrC4157_p2, RrC417_p3, RrC417_p4, RrC418_p1, RrC418_p2, RrC41_p7, RrC41_p9, RrC4213_p1, RrC421_p8, RrC421_p9,
RrC4223_p3, RrC4229_p3, RrC4259_p1, RrC4286_p2, RrC42878_p1, RrC4288_p1, RrC4297_p2, RrC429_p2, RrC42_p3, RrC4301_p3, RrC4309_p3, RrC4314_p2, RrC4314_p3, RrC4314_p6, RrC4319_p2, RrC431_p6, RrC4328_p1, RrC435_p4, RrC4375_p3, RrC437_p1, RrC4421_p4, RrC4431_p1, RrC4450_p1, RrC445_p5, RrC446_p2,
RrC4476_p2, RrC451_p7, RrC4524_p2, RrC454_p5, RrC4553_p2, RrC4566_p1, RrC4591_p4, RrC4598_p1, RrC45998_p1, RrC459_p1, RrC459_p6, RrC4617_p3, RrC4632_p1, RrC4646_p2, RrC464_p5, RrC4652_p1, RrC4654_p2, RrC467_p5, RrC4688_p1, RrC4693_p3, RrC4700_p2, RrC4706_p4, RrC4712_p2, RrC4729_p4, RrC4733_p2,
RrC4737_p2, RrC4749_p2, RrC4786_p2, RrC478_p7, RrC478_p8, RrC4796_p3, RrC4798_p2, RrC4799_p2, RrC480_p1, RrC480_p2, RrC4817_p2, RrC4829_p1, RrC4835_p3, RrC484_p3, RrC486_p2, RrC487_p1, RrC4905_p4, RrC491_p5, RrC4929_p1, RrC4962_p2, RrC4964_p3, RrC4968_p2, RrC497_p4, RrC4985_p1, RrC4987_p1,
RrC4_p9, RrC500_p2, RrC501_p3, RrC5022_p2, RrC5046_p2, RrC5048_p4, RrC5052_p1, RrC5072_p1, RrC507_p1, RrC507_p2, RrC5098_p3, RrC5098_p4, RrC5099_p2, RrC5112_p2, RrC5129_p2, RrC512_p4, RrC5159_p1, RrC515_p2, RrC5181_p1, RrC5198_p1, RrC5227_p2, RrC523_p7, RrC525_p1, RrC5294_p1, RrC530_p9,
RrC5319_p1, RrC5369_p2, RrC536_p3, RrC5382_p2, RrC538_p6, RrC538_p7, RrC5390_p2, RrC539_p9, RrC5405_p2, RrC540_p2, RrC5410_p2, RrC5428_p2, RrC544_p3, RrC5456_p3, RrC5464_p1, RrC5468_p2, RrC548_p4, RrC5510_p2, RrC55172_p1, RrC552_p1, RrC5542_p1, RrC5545_p2, RrC554_p1, RrC555_p5, RrC5570_p2,
RrC559_p8, RrC5604_p1, RrC5620_p3, RrC56255_p1, RrC5627_p3, RrC563_p8, RrC5673_p1, RrC5684_p1, RrC568_p3, RrC570_p4, RrC5714_p1, RrC57167_p1, RrC5735_p3, RrC574_p1, RrC5750_p1, RrC5759_p1, RrC5760_p1, RrC5760_p2, RrC5775_p4, RrC5778_p1, RrC577_p4, RrC5801_p4, RrC580_p2, RrC580_p8, RrC5811_p3,
RrC5823_p1, RrC5840_p1, RrC5845_p2, RrC5863_p2, RrC586_p5, RrC5894_p2, RrC589_p2, RrC590_p9, RrC5923_p1, RrC5943_p2, RrC5_p11, RrC6004_p2, RrC600_p5, RrC6010_p2, RrC6013_p2, RrC603_p1, RrC6041_p1, RrC6041_p2, RrC6046_p1, RrC6068_p1, RrC606_p8, RrC6077_p1, RrC6094_p2, RrC6096_p2, RrC612_p3,
RrC612_p8, RrC6134_p1, RrC6156_p1, RrC6157_p2, RrC615_p3, RrC6179_p1, RrC6180_p3, RrC6183_p1, RrC6197_p2, RrC621_p3, RrC621_p7, RrC6249_p2, RrC6250_p2, RrC6272_p3, RrC62882_p1, RrC6288_p1, RrC6288_p2, RrC629_p8, RrC629_p9, RrC630_p1, RrC630_p3, RrC6321_p1, RrC6336_p3, RrC6340_p2, RrC6344_p1,
RrC6346_p2, RrC6347_p1, RrC636_p4, RrC636_p8, RrC6391_p1, RrC6416_p1, RrC641_p4, RrC6438_p1, RrC644_p3, RrC6452_p3, RrC6452_p4, RrC645_p6, RrC6461_p1, RrC6477_p1, RrC6479_p1, RrC647_p8, RrC6486_p2, RrC6506_p1, RrC650_p9, RrC6524_p1, RrC6545_p1, RrC6558_p1, RrC6578_p1, RrC657_p4, RrC658_p3,
RrC6621_p1, RrC6625_p3, RrC6630_p3, RrC664_p1, RrC665_p2, RrC6681_p1, RrC6682_p2, RrC6691_p3, RrC6694_p2, RrC670_p1, RrC6712_p2, RrC6721_p2, RrC6733_p2, RrC673_p4, RrC6745_p2, RrC6758_p2, RrC675_p4, RrC6775_p3, RrC6779_p2, RrC6786_p3, RrC681_p4, RrC6826_p2, RrC6849_p2, RrC685_p6, RrC6861_p4,
RrC6870_p2, RrC6906_p1, RrC6909_p2, RrC6926_p2, RrC6936_p1, RrC6966_p2, RrC6979_p1, RrC698_p7, RrC69_p1, RrC7017_p2, RrC7022_p1, RrC7023_p3, RrC7079_p2, RrC7095_p2, RrC70_p11, RrC70_p6, RrC7107_p1, RrC711_p2, RrC7126_p1, RrC7139_p1, RrC714_p3, RrC7151_p1, RrC7153_p1, RrC716_p1, RrC7184_p1,
RrC7186_p2, RrC718_p2, RrC719_p7, RrC720_p3, RrC721_p4, RrC723_p4, RrC723_p5, RrC7255_p1, RrC7309_p2, RrC7310_p1, RrC7311_p3, RrC7315_p1, RrC7316_p1, RrC7329_p1, RrC7355_p2, RrC7380_p3, RrC7385_p3, RrC739_p5, RrC7400_p2, RrC740_p1, RrC740_p5, RrC740_p6, RrC7416_p2, RrC741_p2, RrC743_p4,
RrC7450_p2, RrC7455_p1, RrC745_p3, RrC745_p4, RrC7467_p1, RrC7493_p1, RrC7511_p4, RrC7514_p1, RrC7525_p2, RrC752_p5, RrC752_p6, RrC753_p3, RrC754_p5, RrC757_p1, RrC7582_p1, RrC7590_p2, RrC7590_p3, RrC760_p4, RrC7615_p1, RrC7622_p1, RrC762_p1, RrC7687_p2, RrC7687_p3, RrC7729_p2, RrC7762_p1,
RrC7781_p2, RrC781_p1, RrC7827_p2, RrC7841_p1, RrC784_p7, RrC7857_p1, RrC7898_p2, RrC7952_p3, RrC7958_p3, RrC7962_p1, RrC79_p8, RrC8002_p2, RrC8044_p1, RrC804_p2, RrC806_p8, RrC8096_p1, RrC809_p5, RrC80_p12, RrC80_p3, RrC8115_p2, RrC8127_p1, RrC8173_p1, RrC818_p5, RrC8197_p1, RrC821_p1,
RrC8229_p3, RrC824_p3, RrC827_p2, RrC8283_p3, RrC829_p5, RrC82_p2, RrC8311_p1, RrC834_p6, RrC8363_p2, RrC836_p1, RrC8374_p1, RrC8376_p1, RrC83_p11, RrC83_p12, RrC8406_p2, RrC8430_p1, RrC8459_p1, RrC845_p1, RrC845_p2, RrC8465_p1, RrC8512_p2, RrC8528_p1, RrC8577_p1, RrC858_p2, RrC8591_p1,
RrC8614_p1, RrC8628_p1, RrC8635_p1, RrC8643_p1, RrC864_p1, RrC872_p1, RrC876_p5, RrC8778_p1, RrC8779_p2, RrC877_p4, RrC8792_p1, RrC882_p3, RrC8845_p1, RrC888_p4, RrC8907_p2, RrC892_p2, RrC895_p1, RrC8971_p3, RrC897_p2, RrC8989_p1, RrC8_p2, RrC9054_p1, RrC9058_p1, RrC905_p2, RrC9090_p1,
RrC9099_p1, RrC9103_p2, RrC9113_p1, RrC9129_p1, RrC912_p4, RrC913_p1, RrC9190_p1, RrC9191_p2, RrC921_p4, RrC9236_p1, RrC923_p1, RrC9267_p1, RrC92_p1, RrC933_p4, RrC9342_p1, RrC936_p3, RrC936_p4, RrC9370_p1, RrC9372_p1, RrC937_p5, RrC937_p6, RrC938_p2, RrC938_p4, RrC9392_p2, RrC9402_p1,
RrC9418_p1, RrC943_p6, RrC9440_p1, RrC9463_p1, RrC9475_p1, RrC9517_p2, RrC951_p3, RrC951_p4, RrC9587_p1, RrC959_p4, RrC9625_p2, RrC963_p3, RrC9683_p1, RrC969_p7, RrC9709_p1, RrC9738_p2, RrC974_p7, RrC9773_p1, RrC9797_p1, RrC9848_p2, RrC9890_p1, RrC98_p6, RrC98_p7, RrC9906_p2, RrC992_p4,
RrC992_p6, RrC993_p2, RrC9956_p1, RrC9_p11, RrC9_p12
